Organism: Halohasta litchfieldiae. Proteins placed by automatic annotation (unreviewed entries).

Member: GTP cyclohydrolase IV (EC 3.5.4.39). Genes: mptA (SAMN05444271_10471, A0A1H6S2J0)
  GTP + H2O = 7,8-dihydroneopterin 2',3'-cyclic phosphate + formate + diphosphate + H(+) [RHEA:25860]
Member: beta-ribofuranosylphenol 5'-phosphate synthase (EC 2.4.2.54). Genes: SAMN05444271_11092 (A0A1H6UFU5)
  5-phospho-alpha-D-ribose 1-diphosphate + 4-hydroxybenzoate + H(+) = 4-(beta-D-ribofuranosyl)phenol 5'-phosphate + CO2 + diphosphate [RHEA:48556]

Pathway: 5,6,7,8-tetrahydromethanopterin biosynthesis (cofactor biosynthesis) in Halohasta litchfieldiae.
